Streptococcus agalactiae SA343

Carbohydrate-active enzymes of this genome, by CAZy family (locus or protein name [GenBank protein]).
Taxonomy ID: 1311
Lineage: cellular organisms; Bacteria; Bacillati; Bacillota; Bacilli; Lactobacillales; Streptococcaceae; Streptococcus
Glycoside Hydrolases (GH) in 15 proteins; GlycosylTransferases (GT) in 29 proteins; Polysaccharide Lyases (PL) in 2 proteins; Carbohydrate Esterases (CE) in 2 proteins; Carbohydrate-Binding Modules (CBM) in 6 proteins

GH1 (2): SaSA343_0954 (AscB) (fragment) [AUP33221.1]; SaSA343_0683 (BglA) [AUP32963.1]
GH2 (1): SaSA343_0595 (fragment) [AUP32881.1]
GH13 (1): SaSA343_1628 (DexB) [AUP33849.1]
GH23 (1): SaSA343_0924 [AUP33191.1]
GH25 (1): SaSA343_0649 [AUP32931.1]
GH32 (1): SaSA343_1453 (ScrB) [AUP33687.1]
GH36 (1): SaSA343_0419 [AUP32722.1]
GH73 (2): SaSA343_0322 [AUP32632.1]; SaSA343_1616 [AUP33837.1]
GH77 (1): SaSA343_1222 [AUP33470.1]
GH88 (1): SaSA343_1604 [AUP33828.1]
GHnc (1): SaSA343_1794 [AUP34006.1]
GT1 (2): SaSA343_1027 (fragment) [AUP33290.1]; SaSA343_1028 (fragment) [AUP33291.1]
GT2 (10): SaSA343_1260 [AUP33505.1]; SaSA343_1199 [AUP33448.1]; SaSA343_1206 [AUP33455.1]; SaSA343_0388 [AUP32694.1]; SaSA343_1024 [AUP33287.1]; SaSA343_1195 [AUP33444.1]; SaSA343_1198 [AUP33447.1]; SaSA343_1025 [AUP33288.1]; SaSA343_1319 [AUP33562.1]; SaSA343_1205 [AUP33454.1]
GT4 (5): SaSA343_1194 [AUP33443.1]; SaSA343_0602 [AUP32886.1]; SaSA343_1234 [AUP33480.1]; SaSA343_1207 [AUP33456.1]; SaSA343_0601 [AUP32885.1]
GT8 (3): SaSA343_0705 [AUP32985.1]; SaSA343_1233 [AUP33479.1]; SaSA343_1240 (fragment) [AUP33486.1]
GT28 (1): SaSA343_0468 (MurG) [AUP32763.1]
GT35 (1): SaSA343_1221 [AUP33469.1]
GT51 (3): SaSA343_0247 [AUP32565.1]; SaSA343_1726 [AUP33940.1]; SaSA343_0062 [AUP32387.1]
GT100 (1): SaSA343_1023 [AUP33286.1]
GT113 (1): SaSA343_1241 [AUP33487.1]
GT119 (2): SaSA343_0654 [AUP32935.1]; SaSA343_0533 [AUP32825.1]
PL12 (1): SaSA343_1600 [AUP33824.1]
CE4 (1): SaSA343_0719 [AUP32999.1]
CE9 (1): SaSA343_0029 (NagA) [AUP32357.1]
CBM41+CBM48+GH13 (1): SaSA343_0750 [AUP33029.1]
CBM48+GH13 (1): SaSA343_0751 (GlgB) (fragment) [AUP33030.1]
CBM50 (2): SaSA343_1795 [AUP34007.1]; SaSA343_0184 (SiP) [AUP32503.1]
CBM70+PL8 (1): SaSA343_1053 (HylB) [AUP33314.1]